Organism: Musa acuminata
Source: MapMan bin assignment (PLAZA 5.0)

Genes assigned to this bin (1):
- Ma05_g03910

MapMan bin: Protein homeostasis > ubiquitin-proteasome system > ubiquitin-fold protein deconjugation > RUB deconjugation > COP9 signalosome complex > component CSN6
Identifier: 19.2.3.3.1.6
Parent bin: Protein homeostasis > ubiquitin-proteasome system > ubiquitin-fold protein deconjugation > RUB deconjugation > COP9 signalosome complex
